L-valine biosynthesis in Halonotius terrestris

Class: Amino-acid biosynthesis. Proteins placed by automatic annotation (unreviewed entries).

Sub-pathway: L-valine from pyruvate
Step 1 of 4: acetolactate synthase (EC 2.2.1.6). Genes: ilvB (EGH24_04285, A0A8J8PCW2)
  2 pyruvate + H(+) = (2S)-2-acetolactate + CO2 [RHEA:25249]
Step 2 of 4: ketol-acid reductoisomerase (NADP(+)) (EC 1.1.1.86); ketol-acid reductoisomerase [NAD(P)(+)] (EC 1.1.1.383); ketol-acid reductoisomerase (NAD(+)) (EC 1.1.1.382). Genes: ilvC (EGH24_04275, A0A8J8PA23)
  (2R)-2,3-dihydroxy-3-methylbutanoate + NADP(+) = (2S)-2-acetolactate + NADPH + H(+) [RHEA:22068]
  (2R,3R)-2,3-dihydroxy-3-methylpentanoate + NADP(+) = (S)-2-ethyl-2-hydroxy-3-oxobutanoate + NADPH + H(+) [RHEA:13493]
  (2R)-2,3-dihydroxy-3-methylbutanoate + NAD(+) = (2S)-2-acetolactate + NADH + H(+) [RHEA:30627]
Step 4 of 4: branched-chain-amino-acid transaminase (EC 2.6.1.42). Genes: ilvE (EGH24_05490, A0A8J8TDB1)
  L-isoleucine + 2-oxoglutarate = (S)-3-methyl-2-oxopentanoate + L-glutamate [RHEA:24801]
  L-valine + 2-oxoglutarate = 3-methyl-2-oxobutanoate + L-glutamate [RHEA:24813]
  L-leucine + 2-oxoglutarate = 4-methyl-2-oxopentanoate + L-glutamate [RHEA:18321]

Not placed at a step:
Other members. Genes: ilvN (EGH24_04280, A0A8J8PCH8)
